Organism: Massariosphaeria phaeospora. Proteins placed by automatic annotation (unreviewed entries).

Member: tetrahydrofolate synthase (EC 6.3.2.17). Genes: BDV95DRAFT_625156 (A0A7C8IDQ1), BDV95DRAFT_629861 (A0A7C8MH05)
  (6S)-5,6,7,8-tetrahydrofolyl-(gamma-L-Glu)(n) + L-glutamate + ATP = (6S)-5,6,7,8-tetrahydrofolyl-(gamma-L-Glu)(n+1) + ADP + phosphate + H(+) [RHEA:10580]
Other members. Genes: BDV95DRAFT_570121 (A0A7C8MBA5)

Pathway: tetrahydrofolylpolyglutamate biosynthesis (cofactor biosynthesis) in Massariosphaeria phaeospora.
